juniperonate biosynthesis in Saccharina japonica
Subsystem of sjapgem S.japonica carotenoid curated, a genome-scale metabolic model of Saccharina japonica. It holds 3 reactions and 7 genes.

reaction | equation | compartment | EC | gene rule | PMID
3-oxo-icosatrienoyl-CoA synthase | malonyl-CoA + α-linolenoyl-CoA + H+ → 3-oxo-icosatrienoyl-CoA + CoA + CO2 | cytosol | - | (SJ19629) or (SJ06616) or (SJ11672) or (SJ00613) | -
3-oxoacyl-[acyl-carrier-protein] reductase | H+ + 3-oxo-icosatrienoyl-CoA + NAD(P)H → NAD(P)+ + 3R-hydroxy-icosatrienoyl-CoA | cytosol | - | SJ06969 | -
RXN-13001 | 3R-hydroxy-icosatrienoyl-CoA → icosatrienoyl-2-enoyl CoA + H2O | cytosol | - | (SJ06882) or (SJ00783) | -